Protein lipoylation via endogenous pathway in Brevundimonas aurantiaca

Class: Protein modification. Proteins placed by automatic annotation (unreviewed entries).

Sub-pathway: protein N(6)-(lipoyl)lysine from octanoyl-[acyl-carrier-protein]
Step 1 of 2: lipoyl(octanoyl) transferase (EC 2.3.1.181). Genes: lipB (GGQ93_002258, A0A7W9C7T9)
  octanoyl-[ACP] + L-lysyl-[protein] = N(6)-octanoyl-L-lysyl-[protein] + holo-[ACP] + H(+) [RHEA:17665]
Step 2 of 2: lipoyl synthase (EC 2.8.1.8). Genes: lipA (GGQ93_000876, A0A7W9C582)
  [[Fe-S] cluster scaffold protein carrying a second [4Fe-4S](2+) cluster] + N(6)-octanoyl-L-lysyl-[protein] + 2 oxidized [2Fe-2S]-[ferredoxin] + 2 S-adenosyl-L-methionine + 4 H(+) = [[Fe-S] cluster scaffold protein] + N(6)-[(R)-dihydrolipoyl]-L-lysyl-[protein] + 4 Fe(3+) + 2 hydrogen sulfide + 2 5'-deoxyadenosine + 2 L-methionine + 2 reduced [2Fe-2S]-[ferredoxin] [RHEA:16585]
